EMBL GEMs Lysinibacillus sinduriensis BLB 1 JCM 15800: Tyrosine metabolism
Organism: Lysinibacillus sinduriensis BLB 1 JCM 15800
3 reactions and 1 gene.
The model file names no subsystems; reactions are grouped by the subsystem or pathway that their identifiers have in BiGG, VMH, KEGG or MetaCyc, so a group may be only a fragment of its pathway.

- H2O + NAD+ + 2-Hydroxy-5-carboxymethylmuconate-Semialdehyde => 2 H+ + NADH + 5-Carboxymethyl-2-hydroxymuconate in the cytosol. 4 carboxy 2 hydroxymuconate 6 semialdehyde dehydrogenase (EC 1.2.1.60), no gene assigned.
- 5-Carboxymethyl-2-hydroxymuconate => 5-Carboxy-2-oxohept-3-enedioate in the cytosol. 5 carboxymethyl 2 hydroxymuconate delta isomerase (EC 5.3.3.10), no gene assigned.
- 2-Hydroxyhepta-2-4-dienedioate <=> 2-Oxohept-3-ene-1,7-dioate in the cytosol. 2-hydroxyhepta-2,4-diene-1,7-dioate isomerase, encoded by WP_036198964.1.